(S)-allantoin degradation in Gossypium mustelinum

Class: Nitrogen metabolism. Proteins placed by automatic annotation (unreviewed entries).

Sub-pathway: allantoate from (S)-allantoin
Step 1 of 1: allantoinase (EC 3.5.2.5). Genes: E1A91_D10G029100v1 (A0A5D2T4C5), E1A91_A10G027900v1 (A0A5D2XGE7)
  (S)-allantoin + H2O = allantoate + H(+) [RHEA:17029]
